Glycerophospholipid metabolism - Anaerostipes caccae
KEGG pathway acac00564
Organism: Anaerostipes caccae (Prokaryotes > Bacteria > Clostridia > Anaerostipes)
Projected from a reference pathway through KEGG orthologs, so not all of it need apply to this organism.
Class: Metabolism > Lipid metabolism

Phosphatidylethanolamine (PE) biosynthesis, PA => PS => PE (module M00093, complete in this genome):
1) Phosphatidate => CDP-diacylglycerol. CTP + Phosphatidate <=> Diphosphate + CDP-diacylglycerol (R01799, EC 2.7.7.41). Catalysed by phosphatidate cytidylyltransferase: EYQ97_08630.
2) CDP-diacylglycerol => Phosphatidylserine. CDP-diacylglycerol + L-Serine <=> CMP + Phosphatidylserine (R01800, EC 2.7.8.8). Catalysed by CDP-diacylglycerol---serine O-phosphatidyltransferase: EYQ97_05135.
3) Phosphatidylserine => Phosphatidylethanolamine. Phosphatidylserine <=> Phosphatidylethanolamine + CO2 (R02055, EC 4.1.1.65). Catalysed by phosphatidylserine decarboxylase: EYQ97_05140.

Further reactions:
- 1,2-Diacyl-sn-glycerol => Phosphatidate. ATP + 1,2-Diacyl-sn-glycerol <=> ADP + Phosphatidate (R02240, EC 2.7.1.107). Catalysed by diacylglycerol kinase (ATP): EYQ97_14005.
- sn-Glycero-3-phosphocholine => sn-Glycerol 3-phosphate + Choline. sn-Glycero-3-phosphocholine + H2O <=> Choline + sn-Glycerol 3-phosphate (R01030, EC 3.1.4.46). Catalysed by glycerophosphoryl diester phosphodiesterase: EYQ97_03840.
- sn-Glycerol 3-phosphate <=> Glycerone phosphate. sn-Glycerol 3-phosphate + NAD+ <=> Glycerone phosphate + NADH + H+ (R00842, EC 1.1.1.94). Catalysed by glycerol-3-phosphate dehydrogenase (NAD(P)+): EYQ97_10500, EYQ97_17295, EYQ97_17400.
- 1-Acyl-sn-glycerol 3-phosphate => Phosphatidate. Phosphatidate + CoA <=> 1-Acyl-sn-glycerol 3-phosphate + Acyl-CoA (R02241, EC 2.3.1.51). Catalysed by 1-acyl-sn-glycerol-3-phosphate acyltransferase: EYQ97_01450, EYQ97_13775.
- Glycerone phosphate => sn-Glycerol 1-phosphate. sn-Glycerol 1-phosphate + NAD+ <=> Glycerone phosphate + NADH + H+ (R05679, EC 1.1.1.261). Catalysed by glycerol-1-phosphate dehydrogenase [NAD(P)+]: EYQ97_00145, EYQ97_05265, EYQ97_05275, EYQ97_09090, EYQ97_12040, EYQ97_13590.
- Glycerone phosphate => sn-Glycerol 1-phosphate. sn-Glycerol 1-phosphate + NADP+ <=> Glycerone phosphate + NADPH + H+ (R05680, EC 1.1.1.261). Catalysed by glycerol-1-phosphate dehydrogenase [NAD(P)+]: EYQ97_00145, EYQ97_05265, EYQ97_05275, EYQ97_09090, EYQ97_12040, EYQ97_13590.
- sn-Glycerol 3-phosphate <=> Glycerone phosphate. sn-Glycerol 3-phosphate + NADP+ <=> Glycerone phosphate + NADPH + H+ (R00844, EC 1.1.1.94). Catalysed by glycerol-3-phosphate dehydrogenase (NAD(P)+): EYQ97_10500, EYQ97_17295, EYQ97_17400.
- sn-Glycerol 3-phosphate <=> Glycerone phosphate. sn-Glycerol 3-phosphate + FAD <=> Glycerone phosphate + FADH2 (R00848, EC 1.1.5.3). Catalysed by glycerol-3-phosphate dehydrogenase: EYQ97_17415.
- sn-Glycerol 3-phosphate => CDP-glycerol. CTP + sn-Glycerol 3-phosphate <=> Diphosphate + CDP-glycerol (R00856, EC 2.7.7.39). Catalysed by glycerol-3-phosphate cytidylyltransferase: EYQ97_03915, tagD (EYQ97_03965).
- sn-Glycerol 3-phosphate => 1-Acyl-sn-glycerol 3-phosphate. Acyl phosphate + sn-Glycerol 3-phosphate <=> 1-Acyl-sn-glycerol 3-phosphate + Orthophosphate (R12241, EC 2.3.1.275). Catalysed by acyl phosphate:glycerol-3-phosphate acyltransferase: plsY (EYQ97_10505).
- sn-Glycero-3-phosphoethanolamine => Ethanolamine + sn-Glycerol 3-phosphate. sn-Glycero-3-phosphoethanolamine + H2O <=> Ethanolamine + sn-Glycerol 3-phosphate (R01470, EC 3.1.4.46). Catalysed by glycerophosphoryl diester phosphodiesterase: EYQ97_03840.
- CDP-diacylglycerol => Phosphatidylglycerophosphate. CDP-diacylglycerol + sn-Glycerol 3-phosphate <=> CMP + Phosphatidylglycerophosphate (R01801, EC 2.7.8.5). Catalysed by CDP-diacylglycerol---glycerol-3-phosphate 3-phosphatidyltransferase: pgsA (EYQ97_10935).
- Phosphatidylglycerophosphate => Phosphatidylglycerol. Phosphatidylglycerophosphate + H2O <=> Phosphatidylglycerol + Orthophosphate (R02029, EC 3.1.3.27). Catalysed by phosphatidylglycerophosphatase: EYQ97_09730.
- CDP-diacylglycerol + Phosphatidylglycerol => Cardiolipin. Phosphatidylglycerol + CDP-diacylglycerol <=> Cardiolipin + CMP (R02030, EC 2.7.8.41). Catalysed by cardiolipin synthase (CMP-forming): EYQ97_08405.
- Phosphatidylglycerol => Cardiolipin. 2 Phosphatidylglycerol <=> Cardiolipin + Glycerol (R07390, EC 2.7.8.-). Catalysed by cardiolipin synthase A/B: cls (EYQ97_11205).

Compounds on the reference map, across all species:
Acyl-CoA; L-Serine; Acetaldehyde; sn-Glycerol 3-phosphate; Glycerone phosphate; Choline; Phosphatidylcholine; Ethanolamine; CDP-diacylglycerol; CDP-choline; Phosphatidylglycerol; Ethanolamine phosphate; Phosphatidylethanolamine; Phosphatidate; CDP-glycerol; CDP-ethanolamine; Choline phosphate; sn-Glycerol 1-phosphate; 1,2-Diacyl-sn-glycerol; sn-Glycero-3-phosphocholine; 1-Acyl-sn-glycerol 3-phosphate; 1-Phosphatidyl-D-myo-inositol; N-Methylethanolamine phosphate; sn-Glycero-3-phosphoethanolamine; Phosphatidyl-N-methylethanolamine; Acetylcholine; Phosphatidylserine; Acylglycerone phosphate; 1-Acylglycerophosphoinositol; L-Serine-phosphoethanolamine; Phosphatidylglycerophosphate; 2-Acyl-sn-glycerol 3-phosphate; 1-Acyl-sn-glycero-3-phosphocholine; 2-Acyl-sn-glycero-3-phosphocholine; Phosphatidyl-N-dimethylethanolamine; 1-Acyl-sn-glycero-3-phosphoethanolamine; 3-(O-Geranylgeranyl)-sn-glycerol 1-phosphate; 2,3-Bis-(O-geranylgeranyl)-sn-glycerol 1-phosphate; 2-Acyl-sn-glycero-3-phosphoethanolamine; 2-Acyl-sn-glycero-3-phosphoserine; Aminoacyl-phosphatidylglycerol; Cardiolipin; Triethanolamine; Diethanolamine; Phosphodimethylethanolamine; CDP-2,3-bis-(O-geranylgeranyl)-sn-glycerol; 1-Acyl-sn-glycero-3-phosphoserine; 1-Acyl-sn-glycero-3-phosphoglycerol; Monolysocardiolipin; Diacylglycerylhomoserine; Diacylglyceryl-N,N,N-trimethylhomoserine; 2,3-Bis-(O-geranylgeranyl)-sn-glycero-1-phospho-L-serine; 2,3-Bis-(O-phytanyl)-sn-glycerol 1-phosphate; Heptaprenylglyceryl phosphate; Heptaprenylglycerol; Diacetylheptaprenylglycerol

Modules complete in this genome:
- Phosphatidylethanolamine (PE) biosynthesis, PA => PS => PE (M00093)

Related pathways:
- Glycolysis / Gluconeogenesis; Glycine, serine and threonine metabolism; Glycerolipid metabolism; Inositol phosphate metabolism; Pyruvate metabolism
